One subsystem of EMBL GEMs Legionella drozanskii LLAP 1 ATCC 700990, a genome-scale metabolic model of Legionella drozanskii LLAP 1 ATCC 700990: 13 reactions and 16 genes.
The model file names no subsystems; reactions are grouped by the subsystem or pathway that their identifiers have in BiGG, VMH, KEGG or MetaCyc, so a group may be only a fragment of its pathway.

- L-Aspartate + ATP <=> 4-Phospho-L-aspartate + ADP in the cytosol. Aspartate kinase (EC 2.7.2.4), encoded by WP_058495918.1 or WP_058496394.1 or WP_058496405.1.
- L-Aspartate 4-semialdehyde + Nicotinamide adenine dinucleotide phosphate + Phosphate <=> 4-Phospho-L-aspartate + H+ + Nicotinamide adenine dinucleotide phosphate - reduced in the cytosol. Aspartate-semialdehyde dehydrogenase (EC 1.2.1.11), encoded by WP_058496602.1.
- L-Allo-threonine + Nicotinamide adenine dinucleotide phosphate <=> L-2-Amino-3-oxobutanoate + H+ + Nicotinamide adenine dinucleotide phosphate - reduced in the cytosol. L-allo-threonine dehydrogenase (EC 1.1.1.381), encoded by WP_058494606.1.
- L-Homoserine + Nicotinamide adenine dinucleotide phosphate <=> L-Aspartate 4-semialdehyde + H+ + Nicotinamide adenine dinucleotide phosphate - reduced in the cytosol. Homoserine dehydrogenase (NADPH) (EC 1.1.1.3), encoded by WP_058495918.1.
- L-Aspartate 4-semialdehyde + Pyruvate => 2,3-Dihydrodipicolinate + H+ + 2 H2O in the cytosol. Dihydrodipicolinate synthase, encoded by WP_058495472.1 or WP_058496761.1.
- 2,3-Dihydrodipicolinate + H+ + Nicotinamide adenine dinucleotide phosphate - reduced => Nicotinamide adenine dinucleotide phosphate + 2,3,4,5-Tetrahydrodipicolinate in the cytosol. Dihydrodipicolinate reductase (NADPH) (EC 1.3.1.26), encoded by WP_058495952.1.
- H2O + Succinyl-CoA + 2,3,4,5-Tetrahydrodipicolinate => Coenzyme A + N-Succinyl-2-L-amino-6-oxoheptanedioate in the cytosol. Tetrahydrodipicolinate succinylase (EC 2.3.1.117), encoded by WP_058496199.1 or WP_058497153.1.
- 2-Oxoglutarate + N-Succinyl-LL-2,6-diaminoheptanedioate <=> L-Glutamate + N-Succinyl-2-L-amino-6-oxoheptanedioate in the cytosol. Succinyldiaminopimelate transaminase (EC 2.6.1.17), no gene assigned.
- ATP + L-Homoserine => ADP + H+ + O-Phospho-L-homoserine in the cytosol. Homoserine kinase (EC 2.7.1.39), encoded by WP_058495917.1.
- H2O + O-Phospho-L-homoserine => Phosphate + L-Threonine in the cytosol. Threonine synthase (EC 4.2.3.1), encoded by WP_058495916.1.
- H2O + N-Succinyl-LL-2,6-diaminoheptanedioate => LL-2,6-Diaminoheptanedioate + Succinate in the cytosol. Succinyl-diaminopimelate desuccinylase (EC 3.5.1.18), encoded by WP_058495008.1 or WP_058496200.1 or WP_083497878.1.
- LL-2,6-Diaminoheptanedioate <=> Meso-2,6-Diaminoheptanedioate in the cytosol. Diaminopimelate epimerase (EC 5.1.1.7), encoded by WP_058494986.1.
- Meso-2,6-Diaminoheptanedioate + H+ => CO2 + L-Lysine in the cytosol. Diaminopimelate decarboxylase (EC 4.1.1.20), encoded by WP_058496405.1.

Genes: WP_058496602.1, WP_058495918.1, WP_058496394.1, WP_058496405.1, WP_058494606.1, WP_058494986.1, WP_058495952.1, WP_058495472.1, WP_058496761.1, WP_058495917.1, WP_058495008.1, WP_058496200.1, WP_083497878.1, WP_058496199.1, WP_058497153.1, WP_058495916.1

Subsystem: Threonine and Lysine Metabolism